DUMP biosynthesis in Hydrogenovibrio marinus

Class: Pyrimidine metabolism. Proteins placed by automatic annotation (unreviewed entries).

Sub-pathway: dUMP from dCTP (dUTP route)
Step 1 of 2: dCTP deaminase (EC 3.5.4.13). Genes: dcd (EI16_01400, A0A066ZXZ2)
  dCTP + H2O + H(+) = dUTP + NH4(+) [RHEA:22680]
Step 2 of 2: dUTP diphosphatase (EC 3.6.1.23). Genes: dut (EI16_08805, A0A066ZVQ9)
  dUTP + H2O = dUMP + diphosphate + H(+) [RHEA:10248]
